One subsystem of KBase model GCF_000970025.1, a genome-scale metabolic model of Methanosarcina barkeri MS: 4 reactions and 4 genes.
The model file names no subsystems; reactions are grouped by the subsystem or pathway that their identifiers have in BiGG, VMH, KEGG or MetaCyc, so a group may be only a fragment of its pathway.

- ATP + L-Tyrosine + L-Cysteine + 1-deoxy-D-xylulose5-phosphate -> H2O + CO2 + PPi + AMP + L-Alanine + 2 H+ + 4-Methyl-5--2-phosphoethyl-thiazole + 4-Hydroxy-benzylalcohol in the cytosol. thiazole phosphate synthesis, encoded by MSBRM_RS15640 and nifS and MSBRM_RS01645 and nifS.
- S-Adenosyl-L-methionine + 2 H+ + Cobalt-precorrin 2 <-> S-Adenosyl-homocysteine + Cobalt-precorrin 3 in the cytosol. Cobalt-precorrin-2 C(20)-methyltransferase (EC 2.1.1.151), encoded by MSBRM_RS16850.
- S-Adenosyl-L-methionine + 2-Demethylmenaquinone 8 -> S-Adenosyl-homocysteine + H+ + Menaquinone 8 in the cytosol. S-adenosylmethione:2-demethylmenaquinone methyltransferase, no gene assigned.
- 3 Fumarate + ProtoporphyrinogenIX -> 3 Succinate + Protoporphyrin in the cytosol. protoporphyrinogen oxidase (anaerobic) (EC 1.3.3.4), no gene assigned.

Genes: MSBRM_RS15640, nifS, MSBRM_RS01645, MSBRM_RS16850

Subsystem: Cofactor and Prosthetic Group Biosynthesis